# D-Amino acid metabolism - Bifidobacterium adolescentis ATCC 15703
KEGG pathway bad00470
Organism: Bifidobacterium adolescentis ATCC 15703 (Prokaryotes > Bacteria > Actinomycetota > Bifidobacterium)
Derived from the reference map by orthology, which does not show that the pathway is active here.
Class: Metabolism > Metabolism of other amino acids

## Reactions
- L-Alanine <=> D-Alanine (R00401, EC 5.1.1.1). Catalysed by alanine racemase: alr (BAD_0496).
- D-Alanine => D-Alanyl-D-alanine. ATP + 2 D-Alanine <=> ADP + Orthophosphate + D-Alanyl-D-alanine (R01150, EC 6.3.2.4). Catalysed by D-alanine-D-alanine ligase: ddlA (BAD_0186).
- L-Aspartate <=> D-Aspartate (R00491, EC 5.1.1.13). Catalysed by aspartate racemase: racD (BAD_1087).
- D-Glutamate => UDP-N-acetylmuramoyl-L-alanyl-D-glutamate. ATP + UDP-N-acetylmuramoyl-L-alanine + D-Glutamate <=> ADP + Orthophosphate + UDP-N-acetylmuramoyl-L-alanyl-D-glutamate (R02783, EC 6.3.2.9). Catalysed by UDP-N-acetylmuramoylalanine--D-glutamate ligase: murD (BAD_1103).
- L-Glutamate <=> D-Glutamate (R00260, EC 5.1.1.3). Catalysed by glutamate racemase: murI (BAD_1168).
- LL-2,6-Diaminoheptanedioate <=> meso-2,6-Diaminoheptanedioate (R02735, EC 5.1.1.7). Catalysed by diaminopimelate epimerase: dapF (BAD_1167).
- meso-2,6-Diaminoheptanedioate => L-Lysine. meso-2,6-Diaminoheptanedioate <=> L-Lysine + CO2 (R00451, EC 4.1.1.20). Catalysed by diaminopimelate decarboxylase: lysA (BAD_1417).
